Menaquinone biosynthesis in Chakrabartyella piscis BP5G

Genome GCF_030067835.1 (Clostridia); 2 of 12 orthologous groups present.

- Add, 6-amino-6-deoxyfutalosine deaminase (COG1816; EC 3.5.4.40): MJY40_RS13335 (WP_317854688.1, 333 aa)
  6-amino-6-deoxyfutalosine + H2O + H(+) = futalosine + NH4(+)
- MtnN, Futalosine hydrolase (COG0775; EC 3.2.2.26): MJY40_RS02425 (WP_317855492.1, 232 aa)
  futalosine + H2O = dehypoxanthine futalosine + hypoxanthine
Not found in this genome: MenF (COG1169), MenD (COG1165), MenH (COG0596), MenC (COG1441), MenE/FadK (COG0318), MenB (COG0447), FadM (COG0824), MenA (COG1575), MqnA (COG1427), MqnD (COG2107)
